Geranylgeranyldiphosphate biosynthesis II (plastidic)

Organism: Aegilops tauschii
Source: Plant Reactome R-ATA-1119545; GO: geranylgeranyl diphosphate biosynthetic process (GO:0033386)

Inferred computationally, by protein orthology, from the curated rice pathway; names of forms and residue numbers follow that pathway's proteins.

Parent pathway: Secondary metabolism

Steps:

Step 1: 3-phosphoshikimate 1-carboxyvinyltransferase
Reaction: IPPP + FAPP -> geranylgeranyl diphosphate + PPi
Compartment: plastid stroma
Catalyst: 3-phosphoshikimate 1-carboxyvinyltransferase, geranylgeranyl diphosphate synthase activity (EC 2.5.1.29)
Where:
  IPPP = isopentenyl diphosphate(3-)
  FAPP = 2-trans,6-trans-farnesyl diphosphate(3-)
  geranylgeranyl diphosphate = 2-trans,6-trans,10-trans-geranylgeranyl diphosphate
  3-phosphoshikimate 1-carboxyvinyltransferase = any of LOC109773601, LOC109778677

Participating genes (2): LOC109773601, LOC109778677